External stimuli response > light > red/far red light
Lonicera japonica, MapMan bin assignment (PLAZA 5.0)

Identifier: 26.1.1
Parent bin: External stimuli response > light
Child terms with annotated genes: External stimuli response > light > red/far red light > phytochrome photoreceptor (PHY) (5); External stimuli response > light > red/far red light > substrate adaptor module of CUL4-DDB1 ubiquitin ligase complex (3); External stimuli response > light > red/far red light > substrate adaptor of  phytochrome signalling SCF ubiquitin ligase (EID1) (1); External stimuli response > light > red/far red light > substrate adaptor of phytochrome signalling SCF ubiquitin ligase (AFR) (1); External stimuli response > light > red/far red light > transcriptional regulator (FRS) (1); External stimuli response > light > red/far red light > transcriptional regulator (PIF) (1); External stimuli response > light > red/far red light > phytochrome-mediated agravitropism (1)

External stimuli response > light > red/far red light > phytochrome photoreceptor (PHY) (5):
Lj8A135G106, Lj1A1182G81, Lj3C831T9, Lj5C313T8, Lj3A831T84

External stimuli response > light > red/far red light > substrate adaptor module of CUL4-DDB1 ubiquitin ligase complex (3):
- Lj1C783G4
- Lj1A1237T46
- Lj9C592T5

External stimuli response > light > red/far red light > substrate adaptor of  phytochrome signalling SCF ubiquitin ligase (EID1) (1):
Lj2P1193T28

External stimuli response > light > red/far red light > substrate adaptor of phytochrome signalling SCF ubiquitin ligase (AFR) (1):
- Lj2P303T17

External stimuli response > light > red/far red light > transcriptional regulator (FRS) (1):
- Lj2C1045T10

External stimuli response > light > red/far red light > transcriptional regulator (PIF) (1):
- Lj2A1136G51

External stimuli response > light > red/far red light > phytochrome-mediated agravitropism (1):
Lj2C1074T13
